One subsystem of EMBL GEMs Oceanicella actignis CGMCC 1 10808, a genome-scale metabolic model of Oceanicella actignis CGMCC 1 10808: 11 reactions and 9 genes.
The model file names no subsystems; reactions are grouped by the subsystem or pathway that their identifiers have in BiGG, VMH, KEGG or MetaCyc, so a group may be only a fragment of its pathway.

1. Murein D,D-carboxypeptidase (murein5p3p) (periplasm), EC 3.4.16.4
   H2O + Two linked disacharide pentapeptide and tripeptide murein units (uncrosslinked, middle of chain) → D-Alanine + Two linked disacharide tetrapeptide and tripeptide murein units (uncrosslinked, middle of chain)  (periplasm)
   Genes: WP_083581364.1 or WP_091764144.1 or WP_091764257.1

2. Murein polymerizing transglycosylase
   2 Undecaprenyl-diphospho-N-acetylmuramoyl-(N-acetylglucosamine)-L-ala-D-glu-meso-2,6-diaminopimeloyl-D-ala-D-ala [cytosol] → 2 H+ [cytosol] + 2 Undecaprenyl diphosphate [cytosol] + Two linked disacharide pentapeptide murein units (uncrosslinked, middle of chain) [periplasm]
   Genes: WP_072747450.1 or WP_072747628.1 or WP_083581171.1 or WP_083581535.1 or (WP_072747439.1 and WP_072747450.1)

3. Murein crosslinking transpeptidase 1A:(A2pm->D-ala) (periplasm)
   Two linked disacharide pentapeptide murein units (uncrosslinked, middle of chain) → D-Alanine + Two disacharide linked murein units, pentapeptide crosslinked tetrapeptide (A2pm->D-ala) (middle of chain)  (periplasm)
   Genes: WP_072746151.1 or WP_072747450.1 or WP_083581171.1

4. Murein D,D-carboxypeptidase (murein5px4p) (periplasm), EC 3.4.16.4
   H2O + Two disacharide linked murein units, pentapeptide crosslinked tetrapeptide (A2pm->D-ala) (middle of chain) → D-Alanine + Two disacharide linked murein units, tetrapeptide corsslinked tetrapeptide (A2pm->D-ala) (middle of chain)  (periplasm)
   Genes: WP_083581364.1 or WP_091764144.1 or WP_091764257.1

5. Murein crosslinking transpeptidase 1B:(A2pm->A2pm) (periplasm)
   Two linked disacharide pentapeptide murein units (uncrosslinked, middle of chain) → D-Alanyl-D-alanine + Two disacharide linked murein units, pentapeptide corsslinked tripeptide (A2pm->A2pm) (middle of chain)  (periplasm)
   Genes: WP_072746151.1 or WP_072747450.1

6. Murein L,D-carboxypeptidase (murein5px3p) (periplasm), EC 3.4.17.13
   H2O + Two disacharide linked murein units, pentapeptide corsslinked tripeptide (A2pm->A2pm) (middle of chain) → D-Alanyl-D-alanine + Two disacharide linked murein units, tripeptide crosslinked tripeptide (A2pm->A2pm) (middle of chain)  (periplasm)

7. Murein D,D-carboxypeptidase (murein5p5p) (periplasm), EC 3.4.16.4
   H2O + Two linked disacharide pentapeptide murein units (uncrosslinked, middle of chain) → D-Alanine + Two linked disacharide pentapeptide and tetrapeptide murein units (uncrosslinked, middle of chain)  (periplasm)
   Genes: WP_083581364.1 or WP_091764144.1 or WP_091764257.1

8. Murein D,D-carboxypeptidase (murein5p4p) (periplasm), EC 3.4.16.4
   H2O + Two linked disacharide pentapeptide and tetrapeptide murein units (uncrosslinked, middle of chain) → D-Alanine + Two linked disacharide tetrapeptide murein units (uncrosslinked, middle of chain)  (periplasm)
   Genes: WP_083581364.1 or WP_091764144.1 or WP_091764257.1

9. Murein polymerizing transglycosylase 2 (three linked units)
   Undecaprenyl-diphospho-N-acetylmuramoyl-(N-acetylglucosamine)-L-ala-D-glu-meso-2,6-diaminopimeloyl-D-ala-D-ala [cytosol] + Two linked disacharide pentapeptide murein units (uncrosslinked, middle of chain) [periplasm] → H+ [cytosol] + Undecaprenyl diphosphate [cytosol] + Three linked disacharide pentapeptide murein units (uncrosslinked, middle of chain) [periplasm]
   Genes: WP_072747450.1 or (WP_072747439.1 and WP_072747450.1)

10. Murein crosslinking transpeptidase 1A:(A2pm->D-ala) (periplasm)
   Three linked disacharide pentapeptide murein units (uncrosslinked, middle of chain) → 2 D-Alanine + Three disacharide linked murein units (pentapeptide crosslinked tetrapeptide (A2pm->D-ala) tetrapeptide corsslinked tetrapeptide (A2pm->D-ala)) (middle of chain)  (periplasm)
   Genes: WP_072746151.1 or WP_072747450.1 or WP_083581171.1

11. Murein D,D-carboxypeptidase (murein5px4px4p) (periplasm), EC 3.4.16.4
   H2O + Three disacharide linked murein units (pentapeptide crosslinked tetrapeptide (A2pm->D-ala) tetrapeptide corsslinked tetrapeptide (A2pm->D-ala)) (middle of chain) → D-Alanine + Three disacharide linked murein units (tetrapeptide crosslinked tetrapeptide (A2pm->D-ala) & tetrapeptide corsslinked tetrapeptide (A2pm->D-ala)) (middle of chain)  (periplasm)
   Genes: WP_083581364.1 or WP_091764144.1 or WP_091764257.1

Genes: WP_072746151.1, WP_072747450.1, WP_083581171.1, WP_083581364.1, WP_091764144.1, WP_091764257.1, WP_072747628.1, WP_083581535.1, WP_072747439.1

Subsystem: Murein Biosynthesis